Energy Metabolism in Thalassospira mesophila JCM 18969
Subsystem of EMBL GEMs Thalassospira mesophila JCM 18969, a genome-scale metabolic model of Thalassospira mesophila JCM 18969. It holds 4 reactions and 2 genes.
The model file names no subsystems; reactions are grouped by the subsystem or pathway that their identifiers have in BiGG, VMH, KEGG or MetaCyc, so a group may be only a fragment of its pathway.

- 2 Fe3+ [extracellular space] + Ubiquinol [cytosol] → 2 Fe2+ [extracellular space] + 2 H+ [extracellular space] + Ubiquinone [cytosol]. Quinon:iron(III) oxidoreductase, no gene assigned.
- 3 H+ [cytosol] + Nicotinamide adenine dinucleotide - reduced [cytosol] + Ubiquinone [cytosol] → Nicotinamide adenine dinucleotide [cytosol] + 2 H+ [extracellular space] + Ubiquinol [cytosol]. NADH dehydrogenase, encoded by WP_085578532.1.
- Ferrocytochrome c C42H53FeN8O6S2 + Ferricytochrome c ⇌ Ferricytochrome b + Ferrocytochrome C in the cytosol. Cytochrome b Cytochrome c electron transfer, encoded by WP_085580879.1.
- Menaquinol 8 [cytosol] + 2 Ferricytochrome b [cytosol] → Menaquinone 8 [cytosol] + 2 H+ [periplasm] + 2 Ferrocytochrome c C42H53FeN8O6S2 [cytosol]. Cytochrome b Menaquinone oxidoreductase, no gene assigned.